MapMan bin: Protein modification > phosphorylation > atypical protein kinase (ABC1)
Species: Cucumis sativus
Database: MapMan bin assignment (MapMan store resource 536)
Identifier: 18.4.22
Parent bin: Protein modification > phosphorylation

Genes assigned to this bin (16):
csav3_1g009330, csav3_1g038130, csav3_2g011390, csav3_2g031460, csav3_2g032630, csav3_3g020320, csav3_3g047320, csav3_5g011120, csav3_5g036380, csav3_5g036980, csav3_6g001820, csav3_6g009700, csav3_6g043340, csav3_6g045940, csav3_6g049620, csav3_7g021770
